Organism: Brassica oleracea
Source: MapMan bin assignment (PLAZA 5.0)

Genes assigned to this bin (3):
- BolC3t13543H
- BolC2t06916H
- BolC9t58640H

MapMan bin: Cellular respiration > oxidative phosphorylation > NADH dehydrogenase complex > non-core modules > alpha subcomplex > component NDUFA8
Identifier: 2.4.1.4.1.7
Parent bin: Cellular respiration > oxidative phosphorylation > NADH dehydrogenase complex > non-core modules > alpha subcomplex
